L-lysine biosynthesis via DAP pathway in Polaribacter filamentus

Class: Amino-acid biosynthesis. Proteins placed by automatic annotation (unreviewed entries).

Sub-pathway: (S)-tetrahydrodipicolinate from L-aspartate
Step 1 of 4: aspartate kinase (EC 2.7.2.4). Genes: BST83_17910 (A0A2S7KKR8)
  L-aspartate + ATP = 4-phospho-L-aspartate + ADP [RHEA:23776]
Step 1 of 4: aspartate kinase (EC 2.7.2.4); homoserine dehydrogenase (EC 1.1.1.3). Genes: BST83_00405 (A0A2S7L2B3)
  L-aspartate + ATP = 4-phospho-L-aspartate + ADP [RHEA:23776]
  L-homoserine + NAD(+) = L-aspartate 4-semialdehyde + NADH + H(+) [RHEA:15757]
  L-homoserine + NADP(+) = L-aspartate 4-semialdehyde + NADPH + H(+) [RHEA:15761]
Step 1 of 4: aspartate kinase (EC 2.7.2.4); homoserine dehydrogenase (EC 1.1.1.3). Genes: BST83_17990 (A0A2S7KKR1)
  L-aspartate + ATP = 4-phospho-L-aspartate + ADP [RHEA:23776]
  L-homoserine + NADP(+) = L-aspartate 4-semialdehyde + NADPH + H(+) [RHEA:15761]
  L-homoserine + NAD(+) = L-aspartate 4-semialdehyde + NADH + H(+) [RHEA:15757]
Step 2 of 4: aspartate-semialdehyde dehydrogenase (EC 1.2.1.11). Genes: asd (BST83_15080, A0A2S7L0A1)
  L-aspartate 4-semialdehyde + phosphate + NADP(+) = 4-phospho-L-aspartate + NADPH + H(+) [RHEA:24284]
Step 3 of 4: 4-hydroxy-tetrahydrodipicolinate synthase (EC 4.3.3.7). Genes: dapA (BST83_09945, A0A2S7KY98)
  L-aspartate 4-semialdehyde + pyruvate = (2S,4S)-4-hydroxy-2,3,4,5-tetrahydrodipicolinate + H2O + H(+) [RHEA:34171]
Step 4 of 4: 4-hydroxy-tetrahydrodipicolinate reductase (EC 1.17.1.8). Genes: dapB (BST83_10955, A0A2S7KYR7)
  (S)-2,3,4,5-tetrahydrodipicolinate + NAD(+) + H2O = (2S,4S)-4-hydroxy-2,3,4,5-tetrahydrodipicolinate + NADH + H(+) [RHEA:35323]
  (S)-2,3,4,5-tetrahydrodipicolinate + NADP(+) + H2O = (2S,4S)-4-hydroxy-2,3,4,5-tetrahydrodipicolinate + NADPH + H(+) [RHEA:35331]

Sub-pathway: DL-2,6-diaminopimelate from LL-2,6-diaminopimelate
Step 1 of 1: diaminopimelate epimerase (EC 5.1.1.7). Genes: dapF (BST83_03710, A0A2S7KUR2)
  (2S,6S)-2,6-diaminopimelate = meso-2,6-diaminopimelate [RHEA:15393]

Sub-pathway: L-lysine from DL-2,6-diaminopimelate
Step 1 of 1: diaminopimelate decarboxylase (EC 4.1.1.20). Genes: lysA (BST83_05475, A0A2S7KVV3)
  meso-2,6-diaminopimelate + H(+) = L-lysine + CO2 [RHEA:15101]
